DTDP-L-rhamnose biosynthesis in Rhizobium oryziradicis

Class: Carbohydrate biosynthesis. Proteins placed by automatic annotation (unreviewed entries).

Member: dTDP-4-dehydrorhamnose 3,5-epimerase (EC 5.1.3.13). Genes: BJF95_19435 (A0A1Q8ZN08)
  dTDP-4-dehydro-6-deoxy-alpha-D-glucose = dTDP-4-dehydro-beta-L-rhamnose [RHEA:16969]
Member: dTDP-4-dehydrorhamnose reductase (EC 1.1.1.133). Genes: BJF95_19445 (A0A1Q8ZMK4)
  dTDP-beta-L-rhamnose + NADP(+) = dTDP-4-dehydro-beta-L-rhamnose + NADPH + H(+) [RHEA:21796]
